CTP biosynthesis via de novo pathway in Methylobacter tundripaludum SV96

Class: Pyrimidine metabolism. Proteins placed by automatic annotation (unreviewed entries).

Sub-pathway: UDP from UMP (UMPK route)
Step 1 of 1: UMP kinase (EC 2.7.4.22). Genes: pyrH (Mettu_0765, G3IX34)
  UMP + ATP = UDP + ADP [RHEA:24400]

Sub-pathway: CTP from UDP
Step 2 of 2: CTP synthase (glutamine hydrolyzing) (EC 6.3.4.2). Genes: Mettu_1626 (G3IV06)
  UTP + L-glutamine + ATP + H2O = CTP + L-glutamate + ADP + phosphate + 2 H(+) [RHEA:26426]
Step 2 of 2: CTP synthase (glutamine hydrolyzing) (EC 6.3.4.2). Genes: pyrG (Mettu_2728, G3J1L5)
  UTP + L-glutamine + ATP + H2O = CTP + L-glutamate + ADP + phosphate + 2 H(+) [RHEA:26426]
  L-glutamine + H2O = L-glutamate + NH4(+) [RHEA:15889]
  UTP + NH4(+) + ATP = CTP + ADP + phosphate + 2 H(+) [RHEA:16597]
